One subsystem of Gut microbiome atlas model msp_1828, a genome-scale metabolic model of unclassified Prevotellaceae (metagenomic species pangenome msp_1828): 19 reactions.
The model file names no subsystems; reactions are grouped by the subsystem or pathway that their identifiers have in BiGG, VMH, KEGG or MetaCyc, so a group may be only a fragment of its pathway.

1. UDPglucose 4-epimerase, EC 5.1.3.2
   UDP-glucose <-> UDP-galactose  (cytosol)

2. Galactosylglycerol galactohydrolase, EC 3.2.1.22
   H2O + Galactosylglycerol -> Glycerol + Galactose  (cytosol)

3. ATP:D-galactose 1-phosphotransferase, EC 2.7.1.6
   ATP + Galactose -> ADP + D-Galactose 1-phosphate  (cytosol)

4. D-Galactose:NAD+ 1-oxidoreductase, EC 1.1.1.21
   NADH + H+ + Galactose <-> NAD + Dulcose  (cytosol)

5. Protein-N(pai)-phosphohistidine:sugar N(pai)-phosphotransferase, EC 2.7.1.69
   H+ + Dulcose + Protein N-pros-phosphohistidine -> Galactitol 1-phosphate + Protein histidine  (cytosol)

6. D-Galactose:NADP+ 1-oxidoreductase, EC 1.1.1.21
   NADPH + H+ + Galactose <-> NADP + Dulcose  (cytosol)

7. 1-alpha-D-Galactosyl-myo-inositol galactohydrolase, EC 3.2.1.22
   H2O + Galactinol -> Galactose + L-Inositol  (cytosol)

8. Epimelibiose galactohydrolase, EC 3.2.1.22
   H2O + Epimelibiose -> Galactose + D-Mannose  (cytosol)

9. Melibiitol galactohydrolase, EC 3.2.1.22
   H2O + Melibiitol -> Galactose + Sorbitol  (cytosol)

10. ATP:D-tagatose-6-phosphate 1-phosphotransferase, EC 2.7.1.11, 2.7.1.144, 2.7.1.145, 2.7.1.56
   ATP + D-Tagatose 6-phosphate -> ADP + D-Tagatose 1,6-biphosphate  (cytosol)

11. ITP:D-Tagatose 6-phosphate 1-phosphotransferase, EC 2.7.1.11
   ITP + D-Tagatose 6-phosphate <-> IDP + D-Tagatose 1,6-biphosphate  (cytosol)

12. CTP:D-Tagatose 6-phosphate 1-phosphotransferase, EC 2.7.1.11
   CTP + D-Tagatose 6-phosphate -> CDP + D-Tagatose 1,6-biphosphate  (cytosol)

13. UTP:D-Tagatose 6-phosphate 1-phosphotransferase, EC 2.7.1.11
   UTP + D-Tagatose 6-phosphate -> UDP + D-Tagatose 1,6-biphosphate  (cytosol)

14. ATP:2-dehydro-3-deoxy-galactonokinase, EC 2.7.1.58
   ATP + 2-Dehydro-3-deoxy-D-galactonate -> ADP + 2-Dehydro-3-deoxy-D-galactonate 6-phosphate  (cytosol)

15. a-galactosidase (stachyose), EC 3.2.1.22
   H2O + Stachyose -> Galactose + Melitose  (cytosol)

16. Raffinose galactohydrolase, EC 3.2.1.22
   H2O + Melitose -> Sucrose + Galactose  (cytosol)

17. alpha-D-Glucoside glucohydrolase, EC 3.2.1.20, 3.2.1.26, 3.2.1.48
   H2O + Sucrose -> D-Glucose + D-Fructose  (cytosol)

18. rxn03838, EC 3.2.1.22
   H2O + Manninotriose -> Galactose + Melibiose  (cytosol)

19. alpha-D-Glucoside glucohydrolase, EC 3.2.1.20, 3.2.1.22
   H2O + Melibiose -> D-Glucose + Galactose  (cytosol)

Subsystem: Galactose metabolism